Thiamine diphosphate biosynthesis in Adlercreutzia rubneri

Class: Cofactor biosynthesis. Proteins placed by automatic annotation (unreviewed entries).

Sub-pathway: 4-amino-2-methyl-5-diphosphomethylpyrimidine from 5-amino-1-(5-phospho-D-ribosyl)imidazole
Step 2 of 3: hydroxymethylpyrimidine kinase (EC 2.7.1.49); phosphooxymethylpyrimidine kinase (EC 2.7.4.7). Genes: thiD (GO707_04130, A0A7K1T468)
  4-amino-5-hydroxymethyl-2-methylpyrimidine + ATP = 4-amino-2-methyl-5-(phosphooxymethyl)pyrimidine + ADP + H(+) [RHEA:23096]
  4-amino-2-methyl-5-(phosphooxymethyl)pyrimidine + ATP = 4-amino-2-methyl-5-(diphosphooxymethyl)pyrimidine + ADP [RHEA:19893]

Sub-pathway: 4-methyl-5-(2-phosphoethyl)-thiazole from 5-(2-hydroxyethyl)-4-methylthiazole
Step 1 of 1: hydroxyethylthiazole kinase (EC 2.7.1.50). Genes: thiM (GO707_06820, A0A7K1T5M3)
  5-(2-hydroxyethyl)-4-methylthiazole + ATP = 4-methyl-5-(2-phosphooxyethyl)-thiazole + ADP + H(+) [RHEA:24212]

Sub-pathway: thiamine phosphate from 4-amino-2-methyl-5-diphosphomethylpyrimidine and 4-methyl-5-(2-phosphoethyl)-thiazole
Step 1 of 1: thiamine phosphate synthase (EC 2.5.1.3). Genes: thiE (GO707_04140, A0A7K1T462)
  2-[(2R,5Z)-2-carboxy-4-methylthiazol-5(2H)-ylidene]ethyl phosphate + 4-amino-2-methyl-5-(diphosphooxymethyl)pyrimidine + 2 H(+) = thiamine phosphate + CO2 + diphosphate [RHEA:47844]
  4-methyl-5-(2-phosphooxyethyl)-thiazole + 4-amino-2-methyl-5-(diphosphooxymethyl)pyrimidine + H(+) = thiamine phosphate + diphosphate [RHEA:22328]
  2-(2-carboxy-4-methylthiazol-5-yl)ethyl phosphate + 4-amino-2-methyl-5-(diphosphooxymethyl)pyrimidine + 2 H(+) = thiamine phosphate + CO2 + diphosphate [RHEA:47848]

Not placed at a step:
Member: tRNA uracil 4-sulfurtransferase (EC 2.8.1.4). Genes: thiI (GO707_01100, A0A7K1T2L2)
  [ThiI sulfur-carrier protein]-S-sulfanyl-L-cysteine + a uridine in tRNA + 2 reduced [2Fe-2S]-[ferredoxin] + ATP + H(+) = [ThiI sulfur-carrier protein]-L-cysteine + a 4-thiouridine in tRNA + 2 oxidized [2Fe-2S]-[ferredoxin] + AMP + diphosphate [RHEA:24176]
  [ThiS sulfur-carrier protein]-C-terminal Gly-Gly-AMP + S-sulfanyl-L-cysteinyl-[cysteine desulfurase] + AH2 = [ThiS sulfur-carrier protein]-C-terminal-Gly-aminoethanethioate + L-cysteinyl-[cysteine desulfurase] + A + AMP + 2 H(+) [RHEA:43340]
Member: phosphomethylpyrimidine synthase (EC 4.1.99.17). Genes: thiC (GO707_04145, A0A7K1T456)
  5-amino-1-(5-phospho-beta-D-ribosyl)imidazole + S-adenosyl-L-methionine = 4-amino-2-methyl-5-(phosphooxymethyl)pyrimidine + CO + 5'-deoxyadenosine + formate + L-methionine + 3 H(+) [RHEA:24840]
